One subsystem of EMBL GEMs Flavobacterium johnsoniae UW101 UW101 ATCC 17061, a genome-scale metabolic model of Flavobacterium johnsoniae UW101 UW101 ATCC 17061: 5 reactions and 7 genes.
The model file names no subsystems; reactions are grouped by the subsystem or pathway that their identifiers have in BiGG, VMH, KEGG or MetaCyc, so a group may be only a fragment of its pathway.

1. Methylglyoxal synthase, EC 4.2.3.3
   Dihydroxyacetone phosphate -> Methylglyoxal + Phosphate  (cytosol)
   Genes: FJOH_RS26620 or FJOH_RS23695 (can also be spontaneous)

2. Aldose reductase (methylglyoxal), EC 1.1.1.-
   H+ + Methylglyoxal + NADPH -> Acetol + NADP+  (cytosol)
   Genes: mgrA

3. L-Lactaldehyde:NADP+ 1-oxidoreductase, EC 1.2.1.49
   H+ + Methylglyoxal + NADPH -> L-Lactaldehyde + NADP+  (cytosol)
   Genes: FJOH_RS00840

4. Lactoylglutathione lyase, EC 4.4.1.5
   Reduced glutathione + Methylglyoxal -> (R)-S-Lactoylglutathione  (cytosol)
   Genes: FJOH_RS16550 or gloA2

5. Hydroxyacylglutathione hydrolase, EC 3.1.2.6
   H2O + (R)-S-Lactoylglutathione -> Reduced glutathione + H+ + D-Lactate  (cytosol)
   Genes: FJOH_RS25220

Genes: mgrA, FJOH_RS25220, FJOH_RS00840, FJOH_RS16550, gloA2, FJOH_RS26620, FJOH_RS23695

Subsystem: Methylglyoxal Metabolism